One subsystem of Gut microbiome atlas model msp_0358, a genome-scale metabolic model of unclassified Anaerobutyricum (metagenomic species pangenome msp_0358): 8 reactions.
The model file names no subsystems; reactions are grouped by the subsystem or pathway that their identifiers have in BiGG, VMH, KEGG or MetaCyc, so a group may be only a fragment of its pathway.

- ATP + Ala-Ala + UDP-N-acetylmuramoyl-L-alanyl-D-glutamyl-L-lysine -> ADP + Phosphate + H+ + UDP-N-acetylmuramoyl-L-alanyl-D-glutamyl-L-lysyl-D-alanyl-D-alanine in the cytosol. UDP-N-acetylmuramoyl-L-alanyl-D-glutamyl-L-lysine:alanyl-D-alanine (EC 6.3.2.10), no gene assigned.
- ATP + Ala-Ala + UDP-N-acetylmuramoyl-L-alanyl-gamma-D-glutamyl-L-lysine -> ADP + Phosphate + H+ + UDPMurAc(oyl-L-Ala-D-gamma-Glu-L-Lys-D-Ala-D-Ala) in the cytosol. UDP-N-acetylmuramoyl-L-alanyl-D-glutamyl-L-lysine:alanyl-D-alanine (EC 6.3.2.10), no gene assigned.
- Undecaprenylphosphate + UDPMurAc(oyl-L-Ala-D-gamma-Glu-L-Lys-D-Ala-D-Ala) <-> UMP + MurAc(oyl-L-Ala-D-gamma-Glu-L-Lys-D-Ala-D-Ala)-diphospho- undecaprenol in the cytosol. UDPMurAc(oyl-L-Ala-D-gamma-Glu-L-Lys-D-Ala-D-Ala):undecaprenyl- (EC 2.7.8.13), no gene assigned.
- Undecaprenylphosphate + UDP-N-acetylmuramoyl-L-alanyl-D-glutamyl-6-carboxy-L-lysyl-D-alanyl- D-alanine <-> UMP + Undecaprenyl-diphospho-N-acetylmuramoyl-L-alanyl-D-glutamyl-meso-2-6-diaminopimeloyl-D-alanyl-D-alanine in the cytosol. UDPMurAc(oyl-L-Ala-D-gamma-Glu-L-Lys-D-Ala-D-Ala):undecaprenyl- (EC 2.7.8.13), no gene assigned.
- UDP-N-acetylglucosamine + Undecaprenyl-diphospho-N-acetylmuramoyl-L-alanyl-D-glutamyl-meso-2-6-diaminopimeloyl-D-alanyl-D-alanine <-> UDP + Undecaprenyl-diphospho-N-acetylmuramoyl--N-acetylglucosamine-L-ala-D-glu-meso-2-6-diaminopimeloyl-D-ala-D-ala in the cytosol. UDP-N-acetylglucosamine-N-acetylmuramyl-(pentapeptide)pyrophosphoryl-undecaprenol N-acetylglucosamine transferase (EC 2.4.1.227), no gene assigned.
- UDP-N-acetylglucosamine + MurAc(oyl-L-Ala-D-gamma-Glu-L-Lys-D-Ala-D-Ala)-diphospho- undecaprenol <-> UDP + Undecaprenyl-diphospho-N-acetylmuramoyl-(N-acetylglucosamine)-L-alanyl-gamma-D-glutamyl-L-lysyl-D-alanyl-D-alanine in the cytosol. UDP-N-acetylglucosamine-N-acetylmuramyl-(pentapeptide)pyrophosphoryl-undecaprenol N-acetylglucosamine transferase (EC 2.4.1.227), no gene assigned.
- ATP + NH3 + Undecaprenyl-diphospho-N-acetylmuramoyl-(N-acetylglucosamine)-L-alanyl-gamma-D-glutamyl-L-lysyl-D-alanyl-D-alanine -> ADP + Phosphate + H+ + Undecaprenyl-diphospho-N-acetylmuramoyl-(N-acetylglucosamine)-L-alanyl-D-isoglutaminyl-L-lysyl-D-alanyl-D-alanine in the cytosol. Undecaprenyl-diphospho-N-acetylmuramoyl-(N-acetylglucosamine)- (EC 6.3.1.2), no gene assigned.
- H2O + Bactoprenyl diphosphate -> Phosphate + H+ + Undecaprenylphosphate in the cytosol. Undecaprenyl-diphosphate phosphohydrolase (EC 3.6.1.27), no gene assigned.

Subsystem: Peptidoglycan biosynthesis